NCOA7: predicted functional interactions
Reactome functional interaction network. Organism: Homo sapiens.

- NCOA7 has a predicted functional interaction (classifier score) with GABPA (0.91), SOX12 (0.89), SOX21 (0.89), SOX7 (0.89), SRY (0.89).